Organism: Oryza sativa Japonica Group
Source: MapMan bin assignment (MapMan store resource 541)

Genes assigned to this bin (2):
- LOC4324524 (inner membrane protein PPF-1, chloroplastic)
- LOC4334759 (ALBINO3-like protein 1, chloroplastic)

MapMan bin: Protein translocation > chloroplast > thylakoid membrane SRP insertion system > membrane insertase (ALB3/ALB4)
Identifier: 23.1.7.5
Parent bin: Protein translocation > chloroplast > thylakoid membrane SRP insertion system
